L-isoleucine biosynthesis in Halarchaeum acidiphilum MH1-52-1

Class: Amino-acid biosynthesis. Proteins placed by automatic annotation (unreviewed entries).

Sub-pathway: L-isoleucine from 2-oxobutanoate
Step 1 of 4: acetolactate synthase (EC 2.2.1.6). Genes: MBEHAL_0535 (U2YS04)
  2 pyruvate + H(+) = (2S)-2-acetolactate + CO2 [RHEA:25249]
Step 2 of 4: ketol-acid reductoisomerase (NADP(+)) (EC 1.1.1.86); ketol-acid reductoisomerase [NAD(P)(+)] (EC 1.1.1.383); ketol-acid reductoisomerase (NAD(+)) (EC 1.1.1.382). Genes: ilvC (MBEHAL_0537, U2YSR4)
  (2R)-2,3-dihydroxy-3-methylbutanoate + NADP(+) = (2S)-2-acetolactate + NADPH + H(+) [RHEA:22068]
  (2R,3R)-2,3-dihydroxy-3-methylpentanoate + NADP(+) = (S)-2-ethyl-2-hydroxy-3-oxobutanoate + NADPH + H(+) [RHEA:13493]
  (2R)-2,3-dihydroxy-3-methylbutanoate + NAD(+) = (2S)-2-acetolactate + NADH + H(+) [RHEA:30627]
Step 4 of 4: branched-chain-amino-acid transaminase (EC 2.6.1.42). Genes: ilvE (MBEHAL_2094, U3A6R9)
  L-isoleucine + 2-oxoglutarate = (S)-3-methyl-2-oxopentanoate + L-glutamate [RHEA:24801]
  L-leucine + 2-oxoglutarate = 4-methyl-2-oxopentanoate + L-glutamate [RHEA:18321]
  L-valine + 2-oxoglutarate = 3-methyl-2-oxobutanoate + L-glutamate [RHEA:24813]

Not placed at a step:
Other members. Genes: MBEHAL_0536 (U2YDL7)
